Pathway: Toluene degradation - Enterobacter cancerogenus
KEGG pathway ecan00623
Organism: Enterobacter cancerogenus (Prokaryotes > Bacteria > Enterobacteria > Enterobacter)
Projected from a reference pathway through KEGG orthologs, so not all of it need apply to this organism.
Class: Metabolism > Xenobiotics biodegradation and metabolism

Reactions:
3-Chloro-2-methyldienelactone => 3-Chloro-2-methylmaleylacetate. 3-Chloro-2-methyldienelactone + H2O <=> 3-Chloro-2-methylmaleylacetate (R09220, EC 3.1.1.45). Catalysed by carboxymethylenebutenolidase: CWI88_21720.
2-Chloro-5-methyl-cis-dienelactone => 2-Chloro-5-methylmaleylacetate. 2-Chloro-5-methyl-cis-dienelactone + H2O <=> 2-Chloro-5-methylmaleylacetate (R09222, EC 3.1.1.45). Catalysed by carboxymethylenebutenolidase: CWI88_21720.
